Organism: Thiosulfatimonas sediminis aks77, genome GCF_011398355.1 (Gammaproteobacteria); 7 of 10 orthologous groups of one pathway present.

- ThrA, Homoserine dehydrogenase (COG0460; EC 1.1.1.3): HRR27_RS06600 (WP_173272075.1, 436 aa)
  (1) L-homoserine + NAD(+) = L-aspartate 4-semialdehyde + NADH + H(+). (2) L-homoserine + NADP(+) = L-aspartate 4-semialdehyde + NADPH + H(+)
- MetC, Cystathionine gamma-synthase (COG0626; EC 2.5.1.48): HRR27_RS08875 (WP_173272926.1, 396 aa)
  O-succinyl-L-homoserine + L-cysteine = L,L-cystathionine + succinate + H(+)
- MET2, Homoserine O-acetyltransferase (COG2021; EC 2.3.1.31): HRR27_RS10885 (WP_173273744.1, 381 aa)
  L-homoserine + acetyl-CoA = O-acetyl-L-homoserine + CoA
- MetE, Methionine synthase II (cobalamin-independent) (COG0620; EC 2.1.1.14): HRR27_RS08980 (WP_173272962.1, 342 aa)
  5-methyltetrahydropteroyltri-L-glutamate + L-homocysteine = tetrahydropteroyltri-L-glutamate + L-methionine
- MetH1, Methionine synthase I (cobalamin-dependent), methyltransferase domain (COG0646; EC 2.1.1.13): HRR27_RS01150 (WP_173269611.1, 1239 aa)
  (6S)-5-methyl-5,6,7,8-tetrahydrofolate + L-homocysteine = (6S)-5,6,7,8-tetrahydrofolate + L-methionine
- MetH2, Methionine synthase I, cobalamin-binding domain (COG1410; EC 2.1.1.13): HRR27_RS01150 (WP_173269611.1, 1239 aa)
  (6S)-5-methyl-5,6,7,8-tetrahydrofolate + L-homocysteine = (6S)-5,6,7,8-tetrahydrofolate + L-methionine
- MetK, S-adenosylmethionine synthetase (COG0192; EC 2.5.1.6): HRR27_RS10795 (WP_173273710.1, 386 aa)
  L-methionine + ATP + H2O = S-adenosyl-L-methionine + phosphate + diphosphate
Not found in this genome: MetA (COG1897), MET17 (COG2873), MetK2 (COG1812)

Pathway or system: Methionine biosynthesis.
